Terpenoid backbone biosynthesis - Firmicutes bacterium ASF500
KEGG pathway fbs00900
Organism: Firmicutes bacterium ASF500 (Prokaryotes > Bacteria > other Bacillota > unclassified Bacillota)
Derived from the reference map by orthology, which does not show that the pathway is active here.
Only part of this genome's gene assignments is listed here.
Class: Metabolism > Metabolism of terpenoids and polyketides

C5 isoprenoid biosynthesis, non-mevalonate pathway (module M00096, partly present)
(1) D-Glyceraldehyde 3-phosphate + Pyruvate <=> 1-Deoxy-D-xylulose 5-phosphate. Pyruvate + D-Glyceraldehyde 3-phosphate <=> 1-Deoxy-D-xylulose 5-phosphate + CO2 (R05636, EC 2.2.1.7). Catalysed by 1-deoxy-D-xylulose-5-phosphate synthase: dxs (N510_000333).
(2) 1-Deoxy-D-xylulose 5-phosphate => 2-C-Methyl-D-erythritol 4-phosphate. 2-C-Methyl-D-erythritol 4-phosphate + NADP+ <=> 1-Deoxy-D-xylulose 5-phosphate + NADPH + H+ (R05688, EC 1.1.1.267). Catalysed by 1-deoxy-D-xylulose-5-phosphate reductoisomerase: dxr (N510_000637).
(3) 2-C-Methyl-D-erythritol 4-phosphate => 4-(Cytidine 5'-diphospho)-2-C-methyl-D-erythritol. 2-C-Methyl-D-erythritol 4-phosphate + CTP <=> 4-(Cytidine 5'-diphospho)-2-C-methyl-D-erythritol + Diphosphate (R05633, EC 2.7.7.60). Catalysed by 2-C-methyl-D-erythritol 4-phosphate cytidylyltransferase: ispD (N510_000498).
(4) 4-(Cytidine 5'-diphospho)-2-C-methyl-D-erythritol => 2-Phospho-4-(cytidine 5'-diphospho)-2-C-methyl-D-erythritol. 4-(Cytidine 5'-diphospho)-2-C-methyl-D-erythritol + ATP <=> 2-Phospho-4-(cytidine 5'-diphospho)-2-C-methyl-D-erythritol + ADP (R05634, EC 2.7.1.148). Catalysed by 4-diphosphocytidyl-2-C-methyl-D-erythritol kinase: ispE (N510_002939).
(5) 2-Phospho-4-(cytidine 5'-diphospho)-2-C-methyl-D-erythritol => 2-C-Methyl-D-erythritol 2,4-cyclodiphosphate. 2-Phospho-4-(cytidine 5'-diphospho)-2-C-methyl-D-erythritol <=> 2-C-Methyl-D-erythritol 2,4-cyclodiphosphate + CMP (R05637, EC 4.6.1.12). Catalysed by 2-C-methyl-D-erythritol 2,4-cyclodiphosphate synthase: ispF (N510_000497).
(6) 2-C-Methyl-D-erythritol 2,4-cyclodiphosphate => 1-Hydroxy-2-methyl-2-butenyl 4-diphosphate. 2-C-Methyl-D-erythritol 2,4-cyclodiphosphate + 2 Reduced ferredoxin <=> 1-Hydroxy-2-methyl-2-butenyl 4-diphosphate + H2O + 2 Oxidized ferredoxin (R08689, EC 1.17.7.1). Catalysed by (E)-4-hydroxy-3-methylbut-2-enyl-diphosphate synthase: ispG (N510_000635). Alternatively: 1-Hydroxy-2-methyl-2-butenyl 4-diphosphate + H2O + Oxidized flavodoxin <=> 2-C-Methyl-D-erythritol 2,4-cyclodiphosphate + Reduced flavodoxin (R10859, EC 1.17.7.3). Catalysed by (E)-4-hydroxy-3-methylbut-2-enyl-diphosphate synthase: ispG.
(7) 1-Hydroxy-2-methyl-2-butenyl 4-diphosphate => Isopentenyl diphosphate. 1-Hydroxy-2-methyl-2-butenyl 4-diphosphate + 2 Reduced ferredoxin + 2 H+ <=> Isopentenyl diphosphate + 2 Oxidized ferredoxin + H2O (R05884, EC 1.17.7.4). Catalysed by 4-hydroxy-3-methylbut-2-en-1-yl diphosphate reductase: ispH (N510_000502).
(8) Isopentenyl diphosphate <=> Dimethylallyl diphosphate. Reaction R01123.

Further reactions
  Acetyl-CoA <=> Acetoacetyl-CoA. 2 Acetyl-CoA <=> CoA + Acetoacetyl-CoA (R00238, EC 2.3.1.9). Catalysed by acetyl-CoA C-acetyltransferase: thlA (N510_002248).
  1-Hydroxy-2-methyl-2-butenyl 4-diphosphate => Dimethylallyl diphosphate. Dimethylallyl diphosphate + 2 Oxidized ferredoxin + H2O <=> 1-Hydroxy-2-methyl-2-butenyl 4-diphosphate + 2 Reduced ferredoxin + 2 H+ (R08210, EC 1.17.7.4). Catalysed by 4-hydroxy-3-methylbut-2-en-1-yl diphosphate reductase: ispH.
  trans,trans-Farnesyl diphosphate => di-trans,poly-cis-Undecaprenyl diphosphate. trans,trans-Farnesyl diphosphate + 8 Isopentenyl diphosphate <=> di-trans,poly-cis-Undecaprenyl diphosphate + 8 Diphosphate (R06447, EC 2.5.1.31). Catalysed by undecaprenyl diphosphate synthase: uppS (N510_000641).
